# Coronavirus disease - COVID-19 - Hipposideros armiger (great roundleaf bat)
KEGG pathway hai05171
Organism: Hipposideros armiger (great roundleaf bat) (Eukaryotes > Animals > Mammals > Chiroptera)
The steps and any description are KEGG's general ones. This genome's genes are matched to them by orthology.
Class: Human Diseases > Infectious disease: viral

Coronavirus disease of 2019 (COVID-19) is a highly contagious respiratory infection that is caused by the severe acute respiratory syndrome coronavirus 2 (SARS-CoV-2). SARS-CoV-2 infects alveolar epithelial cells [mainly alveolar epithelial type 2 (AEC2) cells] through the angiotensin-converting enzyme 2 (ACE2) receptor. Upon the occupancy of ACE2 by SARS-CoV-2, the increased serum level of free Angiotensin II (Ang II) due to a reduction of ACE2-mediated degradation promotes activation of the NF-kappa B pathway via Ang II type 1 receptor (AT1R), followed by  interleukin-6 (IL-6) production. SARS-CoV-2 also activates the innate immune system; macrophage stimulation triggers the overproduction of pro-inflammatory cytokines, including IL-6, and the "cytokine storm", which results in systemic inflammatory response syndrome and multiple organ failure. The combined effects of complement activation, dysregulated neutrophilia, endothelial injury, and hypercoagulability appear to be intertwined to drive the severe features of COVID-19.

Interactions and regulation (reference wiring, genes placed by orthology)
- Key: -> activation, -| inhibition, => induced expression, =| repressed expression, --- binding, -+- dissociation, ..> indirect effect, -/- lost interaction, ... state change.
- Angiotensin II -> AGTR1
- ACE2 -/- Angiotensin (1-7)
- Angiotensin (1-7) -/- MAS1
- CYBB -> Superoxide/Hydrogen peroxide
- Superoxide/Hydrogen peroxide -> NFKB1/RELA
- NFKB1/RELA => TNF; IL6; IL1B; IL12A/IL12B; 109376363 [MMP1]; CXCL8
- TNF -> TNFRSF1A
- TNFRSF1A -> NFKBIA/NFKBIB (indirect effect)
- HBEGF -> EGFR
- ADAM17 -> TNF; HBEGF; IL6R
- RNA -/- the complex of RPS2 group (RPS2, RPS3, RPS3A, RPS4X, RPS5, RPS6, RPS8, RPS9, RPS10, RPS11, RPS12, RPS13, RPS14, RPS15, RPS15A, RPS16, RPS17, RPS18, RPS19, RPS20, RPS21, RPS23, RPS24, RPS25, RPS26, UBB, RPS27A, RPS28, RPS29, FAUP4, FAU, RPSA, 109390416 [RP-S3Ae], 109384671 [RP-S4e], 109387276 [RP-S4e], 109390378 [RP-S4e], 109387379 [RP-S6e], 109392610 [RP-S7e], 109393871 [RP-S7e], 109389783 [RP-S8e], 109373281 [RP-S11e], 109384052 [RP-S11e], 109392254 [RP-S11e], 109389045 [RP-S12e], 109392063 [RP-S15Ae], 109394049 [RP-S17e], 109379217 [RP-S25e], 109389470 [RP-S26e], 109390096 [RP-S26e], 109393298 [RP-S26e], 109374141 [RP-S27e], 109375913 [RP-S27e], 109376223 [RP-S27e], 109379735 [RP-S27e], 109381595 [RP-S27e], 109384508 [RP-S27e], 109384524 [RP-S27e], 109385206 [RP-S27e], 109389756 [RP-S27e], 109391300 [RP-S27e], 109392679 [RP-S27e], 109395855 [RP-S27e], 109374424 [RP-S29e], 109375385 [RP-S29e], 109387314 [RP-S29e]) + RPL3L group (RPL3L, RPL3, RPL4, RPL5, RPL7A, RPL8, RPL9, RPL10, RPL11, RPL12, RPL13A, RPL14, RPL15, RPL17, RPL18, RPL18A, RPL19, RPL21, RPL22L1, RPL22, RPL23, RPL23A, RPL24, RSL24D1, RPL26L1, RPL27, RPL28, RPL29, RPL30, RPL31, RPL34, RPL35, RPL35A, RPL37, RPL37A, RPL38, RPL39, UBA52, RPL36A, RPL36AL, RPLP1, RPLP2, 109371721 [RP-L3e], 109377483 [RP-L5e], 109382226 [RP-L6e], 109382227 [RP-L6e], 109391621 [RP-L6e], 109379451 [RP-L7e], 109385538 [RP-L7e], 109378863 [RP-L7Ae], 109383422 [RP-L8e], 109374152 [RP-L10e], 109377546 [RP-L10e], 109383343 [RP-L10e], 109389038 [RP-L10Ae], 109392405 [RP-L10Ae], 109388281 [RP-L11e], 109386295 [RP-L13e], 109381608 [RP-L15e], 109384064 [RP-L17e], 109372152 [RP-L21e], 109385196 [RP-L24e], 109375482 [RP-L26e], 109373703 [RP-L27e], 109392972 [RP-L27e], 109371299 [RP-L27Ae], 109372736 [RP-L27Ae], 109374614 [RP-L27Ae], 109384714 [RP-L27Ae], 109391996 [RP-L27Ae], 109396948 [RP-L27Ae], 109377090 [RP-L28e], 109380296 [RP-L29e], 109385990 [RP-L30e], 109393512 [RP-L30e], 109379496 [RP-L31e], 109379292 [RP-L32e], 109387906 [RP-L32e], 109383458 [RP-L34e], 109392793 [RP-L34e], 109381905 [RP-L35e], 109396064 [RP-L36e], 109375523 [RP-L37Ae], 109376188 [RP-L37Ae], 109378749 [RP-L37Ae], 109378868 [RP-L40e], 109383237 [RP-L40e], 109378924 [RP-L44e], 109382410 [RP-L44e], 109386009 [RP-L44e], 109395772 [RP-L44e], 109374988 [RP-LP0], 109380258 [RP-LP1], 109389296 [RP-LP1])
- IL6 -> IL6R
- IL6R -> IL6ST
- IL6ST -> JAK1
- JAK1 -> STAT3
- STAT3 -> NFKB1/RELA
- IL6 -> the complex of IL6R + IL6ST
- the complex of IL6R + IL6ST -> JAK1
- SYK -> PIK3CA group (PIK3CA, PIK3CD, PIK3CB, PIK3R3, PIK3R2, PIK3R1); PLCG1/PLCG2
- PLCG1/PLCG2 -> Diacylglycerol
- Diacylglycerol -> PRKCA/PRKCB/PRKCG
- TLR2/TLR4 -> MYD88
- MYD88 -> IRAK1/IRAK4
- IRAK1/IRAK4 -> TRAF6
- TRAF6 -> the complex of MAP3K7 + TAB2
- TLR7/TLR8 -> IRAK1/IRAK4
- TLR3 -> TRAF3
- TRAF3 -> the complex of IKBKE + TBK1
- the complex of IKBKE + TBK1 -> IRF3 (phosphorylation)
- IRF3 => 109374670 [IFNA]; IFNB1
- MAP3K7 -> MAPK8/MAPK9/109377948 [JNK] (indirect effect)
- MAP3K7 -> CHUK/IKBKB/IKBKG (phosphorylation)
- MAPK8/MAPK9/109377948 [JNK] -> JUN/FOS/109371257 [JUN] (phosphorylation)
- CHUK/IKBKB/IKBKG phosphorylates NFKBIB/NFKBIA
- NFKB1/RELA => NLRP3
- ISG15 --- IFIH1
- IFIH1 -> MAVS
- MAVS -> TRAF3
- RIGI -> MAVS
- CASP1 -> IL1B
- ISG15 --- IRF3
- CGAS -> Cyclic GMP-AMP
- Cyclic GMP-AMP -> STING1
- STING1 --- TBK1
- TBK1 -> IRF3
- IFNAR1/IFNAR2 --- JAK1/TYK2
- JAK1/TYK2 -> STAT1; STAT2 (phosphorylation)
- STAT2 --- IRF9
- IRF9 => 109382229 [OAS]/109382257 [OAS]; MX2/109372656 [MX]; EIF2AK2
- STAT1 --- IRF9
- C1QA group (C1QA, C1QB, C1QC, C1R, C1S) -> C4A
- C5 -> C5 group (C5, C6, C7, C8A, C8B, C8G, C9); C5AR1
- C5AR1 -> SELP; VWF (indirect effect)
- C6 group (C6, C7, C8A, C8B, C8G, C9) -> C5 group
- MBL2/109378116 [MBL] -> MASP1/MASP2
- MASP1/MASP2 -> MASP1; F2
- MASP1 -> CFD
- F2 -> F13A1/F13B

Genes
- MASP1 (109371149): mannan-binding lectin serine protease 1 isoform X1 [K03992; EC 3.4.21.-]
- CXCL10 (109371167): C-X-C motif chemokine 10 [K12671]
- JUN (109371251): transcription factor AP-1 [K04448]
- 109371257: transcription factor AP-1 [K04448]
- 109371299: large subunit ribosomal protein L27Ae [K02900]
- RIGI (109371521): probable ATP-dependent RNA helicase DDX58 [K12646; EC 5.6.2.6]
- 109371721: large subunit ribosomal protein L3e [K02925]
- F13A1 (109371983): coagulation factor XIII A chain [K03917; EC 2.3.2.13]
- RPS12 (109372151): 40S ribosomal protein S12 [K02951]
- 109372152: large subunit ribosomal protein L21e [K02889]
- C5AR1 (109372198): C5a anaphylatoxin chemotactic receptor 1 [K04010]
- RPS9 (109372466): 40S ribosomal protein S9 [K02997]
- PRKCG (109372505): protein kinase C gamma type [K19663; EC 2.7.11.13]
- NFKB1 (109372541): nuclear factor NF-kappa-B p105 subunit isoform X1 [K02580]
- MX2 (109372655): interferon-induced GTP-binding protein Mx2 [K14754]
- 109372656: interferon-induced GTP-binding protein Mx [K14754]
- TMPRSS2 (109372657): transmembrane protease serine 2 [K09633; EC 3.4.21.122]
- PIK3CA (109372681): phosphatidylinositol 4,5-bisphosphate 3-kinase catalytic subunit alpha isoform isoform X1 [K00922; EC 2.7.1.153]
- 109372736: large subunit ribosomal protein L27Ae [K02900]
- C3AR1 (109372741): LOW QUALITY PROTEIN: C3a anaphylatoxin chemotactic receptor [K04009]
- CFB (109373064): complement factor B isoform X1 [K01335; EC 3.4.21.47]
- TNF (109373073): tumor necrosis factor isoform X1 [K03156]
- C4A (109373128): complement component 4 [K03989]
- IL12A (109373148): LOW QUALITY PROTEIN: interleukin-12 subunit alpha [K05406]
- IFNAR1 (109373231): interferon alpha/beta receptor 1 [K05130]
- IFNAR2 (109373246): interferon alpha/beta receptor 2 isoform X1 [K05131]
- 109373281: small subunit ribosomal protein S11e [K02949]
- VWF (109373317): von Willebrand factor [K03900]
- IL6R (109373511): interleukin-6 receptor subunit alpha isoform X1 [K05055]
- C1R (109373632): complement C1r subcomponent isoform X1 [K01330; EC 3.4.21.41]
- TNFRSF1A (109373644): tumor necrosis factor receptor superfamily member 1A [K03158]
- RPS21 (109373654): 40S ribosomal protein S21 [K02971]
- C1S (109373658): complement C1s subcomponent [K01331; EC 3.4.21.42]
- 109373703: large subunit ribosomal protein L27e [K02901]
- RPL28 (109373756): 60S ribosomal protein L28 isoform X1 [K02903]
- PIK3R3 (109373811): phosphatidylinositol 3-kinase regulatory subunit gamma isoform X1 [K02649]
- 109374141: small subunit ribosomal protein S27e [K02978]
- 109374152: large subunit ribosomal protein L10e [K02866]
- 109374424: small subunit ribosomal protein S29e [K02980]
- RPS19 (109374468): 40S ribosomal protein S19 isoform X1 [K02966]
- RPL36A (109374544): large subunit ribosomal protein L44e [K02929]
- C6 (109374586): complement component C6 [K03995]
- 109374614: large subunit ribosomal protein L27Ae [K02900]
- 109374670: interferon alpha [K05414]
- RPS4X (109374772): 40S ribosomal protein S4, X isoform isoform X1 [K02987]
- 109374988: large subunit ribosomal protein LP0 [K02941]
- RPL8 (109375076): 60S ribosomal protein L8 [K02938]
- MBL2 (109375218): mannose-binding protein C isoform X1 [K03991]
- 109375385: small subunit ribosomal protein S29e [K02980]
- 109375482: large subunit ribosomal protein L26e [K02898]
- 109375523: large subunit ribosomal protein L37Ae [K02921]
- RPLP2 (109375649): 60S acidic ribosomal protein P2 [K02943]
- RPL29 (109375815): LOW QUALITY PROTEIN: 60S ribosomal protein L29 [K02905]
- AGTR1 (109375864): type-1 angiotensin II receptor [K04166]
- SYK (109375897): tyrosine-protein kinase SYK isoform X1 [K05855; EC 2.7.10.2]
- 109375913: small subunit ribosomal protein S27e [K02978]
- RPL37 (109376164): 60S ribosomal protein L37 [K02922]
- C7 (109376173): complement component C7 [K03996]
- 109376188: large subunit ribosomal protein L37Ae [K02921]
- 109376223: small subunit ribosomal protein S27e [K02978]
- 109376363: interstitial collagenase-like [K01388; EC 3.4.24.7]
- CYBB (109376547): cytochrome b-245 heavy chain [K21421; EC 1.-.-.-]
- RPS14 (109376858): 40S ribosomal protein S14 [K02955]
- C8B (109377006): complement component C8 beta chain [K03998]
- C8A (109377008): complement component C8 alpha chain [K03997]
- RPS5 (109377089): 40S ribosomal protein S5 [K02989]
- 109377090: large subunit ribosomal protein L28e [K02903]
- RPL10 (109377336): 60S ribosomal protein L10 [K02866]
- IKBKG (109377344): NF-kappa-B essential modulator isoform X1 [K07210]
- NLRP3 (109377395): NACHT, LRR and PYD domains-containing protein 3 [K12800]
- 109377483: LOW QUALITY PROTEIN: 60S ribosomal protein L5-like [K02932]
- 109377546: large subunit ribosomal protein L10e [K02866]
- CASP1 (109377701): caspase-1 [K01370; EC 3.4.22.36]
- 109377948: mitogen-activated protein kinase 10 [K04440; EC 2.7.11.24]
- 109378116: mannose-binding protein A-like isoform X1 [K03991]
- PLCG2 (109378365): 1-phosphatidylinositol 4,5-bisphosphate phosphodiesterase gamma-2 [K05859; EC 3.1.4.11]
- 109378749: large subunit ribosomal protein L37Ae [K02921]
- 109378863: large subunit ribosomal protein L7Ae [K02936]
- 109378868: ubiquitin-like [K02927]
- 109378924: large subunit ribosomal protein L44e [K02929]
- 109379217: small subunit ribosomal protein S25e [K02975]
- 109379292: large subunit ribosomal protein L32e [K02912]
- RPL26L1 (109379392): 60S ribosomal protein L26-like 1 [K02898]
- RPL34 (109379424): 60S ribosomal protein L34 [K02915]
- 109379451: large subunit ribosomal protein L7e [K02937]
- 109379496: large subunit ribosomal protein L31e [K02910]
- CHUK (109379632): inhibitor of nuclear factor kappa-B kinase subunit alpha isoform X1 [K04467; EC 2.7.11.10]
- 109379735: small subunit ribosomal protein S27e [K02978]
- RPL12 (109379761): 60S ribosomal protein L12 [K02870]
- IFIH1 (109379834): interferon-induced helicase C domain-containing protein 1 [K12647; EC 5.6.2.6]
- RPL7A (109379850): 60S ribosomal protein L7a [K02936]
- PLCG1 (109379925): 1-phosphatidylinositol 4,5-bisphosphate phosphodiesterase gamma-1 isoform X1 [K01116; EC 3.1.4.11]
- 109380258: large subunit ribosomal protein LP1 [K02942]
- 109380275: angiotensin-converting enzyme-like isoform X1 [K01283; EC 3.4.15.1]
- PRKCA (109380289): protein kinase C alpha type isoform X1 [K02677; EC 2.7.11.13]
- 109380296: large subunit ribosomal protein L29e [K02905]
- ACE (109380308): angiotensin-converting enzyme isoform X1 [K01283; EC 3.4.15.1]
- F13B (109380432): coagulation factor XIII B chain [K03906]
- RPL37A (109380527): 60S ribosomal protein L37a [K02921]
- RPL23 (109380656): 60S ribosomal protein L23 [K02894]
- CSF3 (109380729): granulocyte colony-stimulating factor isoform X1 [K05423]
- RPL19 (109380818): 60S ribosomal protein L19 [K02885]
- TAB2 (109380888): TGF-beta-activated kinase 1 and MAP3K7-binding protein 2 [K04404]
- TRAF3 (109381072): TNF receptor-associated factor 3 isoform X1 [K03174]
- TRAF6 (109381153): TNF receptor-associated factor 6 isoform X1 [K03175; EC 2.3.2.27]
- PIK3CD (109381238): phosphatidylinositol 4,5-bisphosphate 3-kinase catalytic subunit delta isoform [K00922; EC 2.7.1.153]
- MASP2 (109381284): mannan-binding lectin serine protease 2 isoform X1 [K03993; EC 3.4.21.104]
- RPS17 (109381476): 40S ribosomal protein S17 [K02962]
- FOS (109381526): proto-oncogene c-Fos [K04379]
- 109381595: small subunit ribosomal protein S27e [K02978]
- 109381608: large subunit ribosomal protein L15e [K02877]
- TBK1 (109381695): LOW QUALITY PROTEIN: serine/threonine-protein kinase TBK1 [K05410; EC 2.7.11.10]
- C8G (109381704): complement component C8 gamma chain isoform X1 [K03999]
- RPL9 (109381763): 60S ribosomal protein L9 [K02940]
- 109381905: large subunit ribosomal protein L35e [K02918]
- FGB (109381993): fibrinogen beta chain [K03904]
- TLR2 (109382017): toll-like receptor 2 [K10159]
- RPS3A (109382023): 40S ribosomal protein S3a isoform X1 [K02984]
- FGA (109382026): fibrinogen alpha chain [K03903]
- FGG (109382027): fibrinogen gamma chain [K03905]
- IL6ST (109382150): interleukin-6 receptor subunit beta [K05060]
- 109382226: large subunit ribosomal protein L6e [K02934]
- 109382227: large subunit ribosomal protein L6e [K02934]
- 109382229: LOW QUALITY PROTEIN: 2'-5'-oligoadenylate synthase 3-like [K14216; EC 2.7.7.84]
- 109382257: 2'-5'-oligoadenylate synthase 1-like [K14216; EC 2.7.7.84]
- RPL18A (109382354): 60S ribosomal protein L18a [K02882]
- 109382410: large subunit ribosomal protein L44e [K02929]
- UBA52 (109382444): ubiquitin-60S ribosomal protein L40 [K02927]
- PIK3R2 (109382484): phosphatidylinositol 3-kinase regulatory subunit beta [K02649]
- CSF2 (109382590): granulocyte-macrophage colony-stimulating factor [K05427]
- RPL30 (109382801): 60S ribosomal protein L30 [K02908]
- 109383237: ubiquitin-60S ribosomal protein L40-like [K02927]
- 109383343: large subunit ribosomal protein L10e [K02866]
- RPS8 (109383359): 40S ribosomal protein S8 [K02995]
- 109383422: large subunit ribosomal protein L8e [K02938]
- RPL22L1 (109383441): 60S ribosomal protein L22-like 1 isoform X1 [K02891]
- 109383458: large subunit ribosomal protein L34e [K02915]
- MAVS (109383826): mitochondrial antiviral-signaling protein [K12648]
- NFKBIA (109383860): NF-kappa-B inhibitor alpha [K04734]
- 109384052: small subunit ribosomal protein S11e [K02949]
- 109384064: large subunit ribosomal protein L17e [K02880]
- FAUP4 (109384148): putative ubiquitin-like protein FUBI-like protein ENSP00000310146 [K02983]
- FAU (109384266): ubiquitin-like protein fubi and ribosomal protein S30 [K02983]
- RELA (109384322): transcription factor p65 isoform X1 [K04735]
- 109384508: small subunit ribosomal protein S27e [K02978]
- 109384524: small subunit ribosomal protein S27e [K02978]
- 109384671: small subunit ribosomal protein S4e [K02987]
- 109384714: large subunit ribosomal protein L27Ae [K02900]
- JAK1 (109384938): tyrosine-protein kinase JAK1 [K11217; EC 2.7.10.2]
- RPL23A (109385134): 60S ribosomal protein L23a [K02893]
- SELP (109385140): P-selectin [K06496]
- 109385196: large subunit ribosomal protein L24e [K02896]
- 109385206: small subunit ribosomal protein S27e [K02978]
- RPLP1 (109385264): 60S acidic ribosomal protein P1 [K02942]
- RPL4 (109385265): 60S ribosomal protein L4 [K02930]
- EIF2AK2 (109385455): interferon-induced, double-stranded RNA-activated protein kinase [K16195; EC 2.7.11.1]
- 109385538: large subunit ribosomal protein L7e [K02937]
- C5 (109385735): complement C5 [K03994]
- TLR4 (109385740): toll-like receptor 4 [K10160]
- RPL24 (109385777): 60S ribosomal protein L24 [K02896]
- MAPK3 (109385803): mitogen-activated protein kinase 3 isoform X1 [K04371; EC 2.7.11.24]
- RPL3L (109385814): 60S ribosomal protein L3-like isoform X1 [K02925]
- RPS2 (109385821): 40S ribosomal protein S2 [K02981]
- 109385990: large subunit ribosomal protein L30e [K02908]
- 109386009: large subunit ribosomal protein L44e [K02929]
- IKBKB (109386279): inhibitor of nuclear factor kappa-B kinase subunit beta isoform X1 [K07209; EC 2.7.11.10]
- 109386295: large subunit ribosomal protein L13e [K02873]
- RPS3 (109386351): 40S ribosomal protein S3 [K02985]
- IKBKE (109386512): inhibitor of nuclear factor kappa-B kinase subunit epsilon isoform X1 [K07211; EC 2.7.11.10]
- PRKCB (109386578): protein kinase C beta type isoform X1 [K19662; EC 2.7.11.13]
- ADAM17 (109386655): disintegrin and metalloproteinase domain-containing protein 17 [K06059; EC 3.4.24.86]
- RPL11 (109386703): 60S ribosomal protein L11 [K02868]
- C9 (109387068): complement component C9 [K04000]
- RPL38 (109387192): 60S ribosomal protein L38 [K02923]
- 109387276: small subunit ribosomal protein S4e [K02987]
- 109387314: small subunit ribosomal protein S29e [K02980]
- TLR8 (109387358): toll-like receptor 8 [K10170]
- TLR7 (109387359): toll-like receptor 7 isoform X1 [K05404]
- 109387379: small subunit ribosomal protein S6e [K02991]
- CGAS (109387546): cyclic GMP-AMP synthase [K17834; EC 2.7.7.86]
- IL6 (109387871): interleukin-6 [K05405]
- RPL35A (109387905): 60S ribosomal protein L35a [K02917]
- 109387906: large subunit ribosomal protein L32e [K02912]
- RPS13 (109388094): 40S ribosomal protein S13 [K02953]
- RPS23 (109388123): 40S ribosomal protein S23 [K02973]
- NRP1 (109388157): neuropilin-1 isoform X1 [K06724]
- RPL17 (109388221): large subunit ribosomal protein L17e [K02880]
- 109388281: large subunit ribosomal protein L11e [K02868]
- EGFR (109388365): epidermal growth factor receptor isoform X1 [K04361; EC 2.7.10.1]
- IRAK4 (109388403): interleukin-1 receptor-associated kinase 4 isoform X1 [K04733; EC 2.7.11.1]
- IL12B (109388897): interleukin-12 subunit beta [K05425]
- 109389038: large subunit ribosomal protein L10Ae [K02865]
- 109389045: small subunit ribosomal protein S12e [K02951]
- 109389296: large subunit ribosomal protein LP1 [K02942]
- MAP3K7 (109389465): mitogen-activated protein kinase kinase kinase 7 isoform X1 [K04427; EC 2.7.11.25]
- 109389470: small subunit ribosomal protein S26e [K02976]
- 109389756: small subunit ribosomal protein S27e [K02978]
- 109389783: small subunit ribosomal protein S8e [K02995]
- RPL15 (109389834): 60S ribosomal protein L15 [K02877]
- 109390096: small subunit ribosomal protein S26e [K02976]
- F2 (109390173): prothrombin [K01313; EC 3.4.21.5]
- UBB (109390321): polyubiquitin-B [K02977]
- 109390378: small subunit ribosomal protein S4e [K02987]
- 109390416: small subunit ribosomal protein S3Ae [K02984]
- RPS24 (109390496): 40S ribosomal protein S24 isoform X1 [K02974]
- CFD (109390585): complement factor D [K01334; EC 3.4.21.46]
- RPS15 (109390586): 40S ribosomal protein S15 [K02958]
- RPL18 (109390967): 60S ribosomal protein L18 [K02883]
- RPS11 (109390973): 40S ribosomal protein S11 [K02949]
- IRF3 (109391076): interferon regulatory factor 3 [K05411]
- RPL13A (109391103): 60S ribosomal protein L13a [K02872]
- ISG15 (109391180): ubiquitin-like protein ISG15 [K12159]
- 109391300: small subunit ribosomal protein S27e [K02978]
- RPL35 (109391343): 60S ribosomal protein L35 isoform X1 [K02918]
- RPS6 (109391475): 40S ribosomal protein S6 [K02991]
- TYK2 (109391605): non-receptor tyrosine-protein kinase TYK2 isoform X1 [K11219; EC 2.7.10.2]
- 109391621: large subunit ribosomal protein L6e [K02934]
- 109391996: large subunit ribosomal protein L27Ae [K02900]
- 109392063: small subunit ribosomal protein S15Ae [K02957]
- RPL22 (109392151): 60S ribosomal protein L22 [K02891]
- MAPK8 (109392215): mitogen-activated protein kinase 8 isoform X1 [K04440; EC 2.7.11.24]
- 109392254: small subunit ribosomal protein S11e [K02949]
- RPL3 (109392277): 60S ribosomal protein L3 [K02925]
- 109392405: large subunit ribosomal protein L10Ae [K02865]
- RPS18 (109392429): 40S ribosomal protein S18 isoform X1 [K02964]
- RPS10 (109392434): 40S ribosomal protein S10 [K02947]
- HBEGF (109392466): proheparin-binding EGF-like growth factor isoform X1 [K08523]
- 109392610: small subunit ribosomal protein S7e [K02993]
- 109392679: small subunit ribosomal protein S27e [K02978]
- MAPK9 (109392748): mitogen-activated protein kinase 9 [K04440; EC 2.7.11.24]
- 109392793: large subunit ribosomal protein L34e [K02915]
- 109392972: large subunit ribosomal protein L27e [K02901]
- RPS27A (109393145): ubiquitin-40S ribosomal protein S27a [K02977]
- STING1 (109393185): stimulator of interferon genes protein [K12654]
- STAT1 (109393276): signal transducer and activator of transcription 1-alpha/beta [K11220]
- RPS29 (109393288): 40S ribosomal protein S29 [K02980]
- 109393298: small subunit ribosomal protein S26e [K02976]
- RPL36AL (109393312): 60S ribosomal protein L36a-like [K02929]
- RPL14 (109393488): 60S ribosomal protein L14 [K02875]
- MYD88 (109393491): myeloid differentiation primary response protein MyD88 [K04729]
- RPSA (109393495): 40S ribosomal protein SA isoform X1 [K02998]
- 109393512: large subunit ribosomal protein L30e [K02908]
- IL1B (109393524): interleukin-1 beta isoform X1 [K04519]
- IRF9 (109393688): interferon regulatory factor 9 [K04693]
- 109393871: small subunit ribosomal protein S7e [K02993]
- RPS25 (109393905): LOW QUALITY PROTEIN: 40S ribosomal protein S25 [K02975]
- MAS1 (109394007): proto-oncogene Mas [K04303]
- 109394049: small subunit ribosomal protein S17e [K02962]
- RSL24D1 (109394077): probable ribosome biogenesis protein RLP24 [K02896]
- PIK3CB (109394108): phosphatidylinositol 4,5-bisphosphate 3-kinase catalytic subunit beta isoform [K00922; EC 2.7.1.153]
- IRAK1 (109394352): interleukin-1 receptor-associated kinase 1 [K04730; EC 2.7.11.1]
- RPS20 (109394451): 40S ribosomal protein S20 [K02969]
- CXCL8 (109394819): interleukin-8 [K10030]
- MAPK1 (109394900): mitogen-activated protein kinase 1 [K04371; EC 2.7.11.24]
- RPL21 (109395230): 60S ribosomal protein L21 [K02889]
- NFKBIB (109395326): NF-kappa-B inhibitor beta [K02581]
- RPS16 (109395360): 40S ribosomal protein S16 [K02960]
- RPL31 (109395477): 60S ribosomal protein L31 [K02910]
- RPS15A (109395679): 40S ribosomal protein S15a [K02957]
- RPL27 (109395734): 60S ribosomal protein L27 [K02901]
- STAT3 (109395763): signal transducer and activator of transcription 3 isoform X1 [K04692]
- 109395772: large subunit ribosomal protein L44e [K02929]
- 109395855: small subunit ribosomal protein S27e [K02978]
- TLR3 (109395856): toll-like receptor 3 [K05401]
- PIK3R1 (109395865): phosphatidylinositol 3-kinase regulatory subunit alpha isoform X1 [K02649]
- IL2 (109395924): interleukin-2 [K05429]
- ACE2 (109395939): angiotensin-converting enzyme 2 [K09708; EC 3.4.17.23]
- MAPK14 (109395979): mitogen-activated protein kinase 14 isoform X1 [K04441; EC 2.7.11.24]
- MAPK13 (109395980): mitogen-activated protein kinase 13 isoform X1 [K04441; EC 2.7.11.24]
- RPL5 (109396043): 60S ribosomal protein L5 isoform X1 [K02932]
- 109396064: large subunit ribosomal protein L36e [K02920]
- RPS28 (109396098): 40S ribosomal protein S28 [K02979]
- RPL39 (109396195): 60S ribosomal protein L39 [K02924]
- IFNB1 (109396418): interferon beta [K05415]
- MAPK12 (109396629): mitogen-activated protein kinase 12 isoform X1 [K04441; EC 2.7.11.24]
- MAPK11 (109396630): mitogen-activated protein kinase 11 isoform X1 [K04441; EC 2.7.11.24]
- C1QB (109396733): complement C1q subcomponent subunit B [K03987]
- C1QC (109396734): complement C1q subcomponent subunit C [K03988]
- C1QA (109396736): complement C1q subcomponent subunit A isoform X1 [K03986]
- RPS26 (109396847): 40S ribosomal protein S26 [K02976]
- STAT2 (109396910): signal transducer and activator of transcription 2 isoform X1 [K11221]
- 109396948: large subunit ribosomal protein L27Ae [K02900]

Compounds on the reference map, across all species
Hydrogen peroxide; RNA; Diacylglycerol; Fibrin; Nitric oxide; Superoxide; Angiotensin I; Angiotensin II; Angiotensin (1-7); Cyclic GMP-AMP

Diseases
- COVID-19 (H02398)

Related pathways
- mRNA surveillance pathway; Endocytosis; Vascular smooth muscle contraction; Complement and coagulation cascades; Platelet activation; Neutrophil extracellular trap formation; Renin-angiotensin system; Toll-like receptor signaling pathway; NOD-like receptor signaling pathway; RIG-I-like receptor signaling pathway; Cytosolic DNA-sensing pathway; JAK-STAT signaling pathway; Natural killer cell mediated cytotoxicity; Fc gamma R-mediated phagocytosis; TNF signaling pathway; Leukocyte transendothelial migration
